Folate Metabolism in Filomicrobium insigne CGMCC 1 6497
Subsystem of EMBL GEMs Filomicrobium insigne CGMCC 1 6497, a genome-scale metabolic model of Filomicrobium insigne CGMCC 1 6497. It holds 14 reactions and 9 genes.
The model file names no subsystems; reactions are grouped by the subsystem or pathway that their identifiers have in BiGG, VMH, KEGG or MetaCyc, so a group may be only a fragment of its pathway.

reaction | equation | compartment | EC | gene rule | PMID
GCALDD: Glycolaldehyde dehydrogenase | Glycolaldehyde + H2O + Nicotinamide adenine dinucleotide → Glycolate + 2 H+ + Nicotinamide adenine dinucleotide - reduced | cytosol | 1.2.1.21 | - | -
HPPK: 2-amino-4-hydroxy-6-hydroxymethyldihydropteridine diphosphokinase | ATP + 2 Amino 4 hydroxy 6 hydroxymethyl 7 8 dihydropteridine → AMP + H+ + 2 Amino 4 hydroxy 6 hydroxymethyl 7 8 dihydropteridine diphosphate | cytosol | - | WP_046476452.1 | -
FOLD3: Dihydropteroate synthase | 4-Aminobenzoate + 2 Amino 4 hydroxy 6 hydroxymethyl 7 8 dihydropteridine diphosphate → Dihydropteroate + Diphosphate | cytosol | 2.5.1.15 | WP_046476452.1 | -
MTHFD: Methylenetetrahydrofolate dehydrogenase (NADP) | 5,10-Methylenetetrahydrofolate + Nicotinamide adenine dinucleotide phosphate ⇌ 5,10-Methenyltetrahydrofolate + Nicotinamide adenine dinucleotide phosphate - reduced | cytosol | 1.5.1.5 | WP_046476781.1 or WP_046478302.1 | -
MTHFC: Methenyltetrahydrofolate cyclohydrolase | H2O + 5,10-Methenyltetrahydrofolate ⇌ 10-Formyltetrahydrofolate + H+ | cytosol | 3.5.4.9 | WP_046476781.1 or WP_046478302.1 or WP_046478303.1 | -
THFAT: Tetrahydrofolate aminomethyltransferase | H2O + 5,10-Methenyltetrahydrofolate → 5-Formyltetrahydrofolate + H+ | cytosol | 2.1.2.10 | WP_046479140.1 | -
FOMETRi: Aminomethyltransferase | 5-Formyltetrahydrofolate + H+ → H2O + 5,10-Methenyltetrahydrofolate | cytosol | 2.1.2.10 | WP_046475636.1 | -
FTHFCL: 5 formethyltetrahydrofolate cyclo ligase | 5-Formyltetrahydrofolate + ATP → ADP + 5,10-Methenyltetrahydrofolate + Phosphate | cytosol | 6.3.3.2 | WP_090229990.1 | -
GLUFT: 5-Formyltetrahydrofolate | 5-Formyltetrahydrofolate + L-Glutamate + H+ → 5,6,7,8-Tetrahydrofolate + N-Formyl-L-glutamate | cytosol | 2.1.2.5 | - | -
FTHFLi: Formate-tetrahydrofolate ligase | ATP + Formate + 5,6,7,8-Tetrahydrofolate → 10-Formyltetrahydrofolate + ADP + Phosphate | cytosol | 6.3.4.3 | WP_046478303.1 | -
MTHFR2: 5,10-methylenetetrahydrofolate reductase (NADH) | 2 H+ + 5,10-Methylenetetrahydrofolate + Nicotinamide adenine dinucleotide - reduced → 5-Methyltetrahydrofolate + Nicotinamide adenine dinucleotide | cytosol | 1.5.1.20 | WP_090229315.1 | -
MTHFR2_1: 5,10-methylenetetrahydrofolate reductase (NADH) | H+ + 5,10-Methylenetetrahydrofolate + Nicotinamide adenine dinucleotide - reduced → 5-Methyltetrahydrofolate + Nicotinamide adenine dinucleotide | cytosol | 1.5.1.20 | WP_090229315.1 | -
DHFOR2: Dihydrofolate reductase | 7,8-Dihydrofolate + Nicotinamide adenine dinucleotide phosphate ⇌ Nicotinamide adenine dinucleotide phosphate - reduced + Folate | cytosol | - | WP_046480864.1 | -
FOLR2: Folate reductase | Nicotinamide adenine dinucleotide phosphate - reduced + Folate → 7,8-Dihydrofolate + Nicotinamide adenine dinucleotide phosphate | cytosol | 1.5.1.3 | WP_046480864.1 | -

Genes: WP_046480864.1, WP_046476452.1, WP_046475636.1, WP_090229990.1, WP_046478303.1, WP_046476781.1, WP_046478302.1, WP_090229315.1, WP_046479140.1